Protein homeostasis > protein quality control > ER Quality Control (ERQC) machinery > calnexin/calreticulin chaperone system
Setaria italica, MapMan bin assignment (PLAZA 5.0)

Identifier: 19.1.1.1
Parent bin: Protein homeostasis > protein quality control > ER Quality Control (ERQC) machinery
Child terms with annotated genes: Protein homeostasis > protein quality control > ER Quality Control (ERQC) machinery > calnexin/calreticulin chaperone system > CNX-CRT cycle (5); Protein homeostasis > protein quality control > ER Quality Control (ERQC) machinery > calnexin/calreticulin chaperone system > UDP-glucose glycoprotein glucosyltransferase (UGGT) (1); Protein homeostasis > protein quality control > ER Quality Control (ERQC) machinery > calnexin/calreticulin chaperone system > alpha-1,2 mannosidase (MNS) (1); Protein homeostasis > protein quality control > ER Quality Control (ERQC) machinery > calnexin/calreticulin chaperone system > alpha-1,2 exomannosidase (MNL) (2)

Protein homeostasis > protein quality control > ER Quality Control (ERQC) machinery > calnexin/calreticulin chaperone system > CNX-CRT cycle (5):
Seita.J030900, Seita.7G083500, Seita.5G412600, Seita.9G023700, Seita.3G185800

Protein homeostasis > protein quality control > ER Quality Control (ERQC) machinery > calnexin/calreticulin chaperone system > UDP-glucose glycoprotein glucosyltransferase (UGGT) (1):
Seita.9G224600

Protein homeostasis > protein quality control > ER Quality Control (ERQC) machinery > calnexin/calreticulin chaperone system > alpha-1,2 mannosidase (MNS) (1):
Seita.3G074800

Protein homeostasis > protein quality control > ER Quality Control (ERQC) machinery > calnexin/calreticulin chaperone system > alpha-1,2 exomannosidase (MNL) (2):
- Seita.5G336600
- Seita.1G316100
